L-threonine biosynthesis in Streptomyces smaragdinus

Class: Amino-acid biosynthesis. Proteins placed by automatic annotation (unreviewed entries).

Sub-pathway: L-threonine from L-aspartate
Step 1 of 5: aspartate kinase (EC 2.7.2.4). Genes: ask (SRB5_52120, A0A7K0CNH2)
  L-aspartate + ATP = 4-phospho-L-aspartate + ADP [RHEA:23776]
Step 2 of 5: aspartate-semialdehyde dehydrogenase (EC 1.2.1.11). Genes: asd (SRB5_52740, A0A7K0CNM7)
  L-aspartate 4-semialdehyde + phosphate + NADP(+) = 4-phospho-L-aspartate + NADPH + H(+) [RHEA:24284]
Step 3 of 5: homoserine dehydrogenase (EC 1.1.1.3). Genes: hom (SRB5_21270, A0A7K0CEV3)
  L-homoserine + NAD(+) = L-aspartate 4-semialdehyde + NADH + H(+) [RHEA:15757]
  L-homoserine + NADP(+) = L-aspartate 4-semialdehyde + NADPH + H(+) [RHEA:15761]
Step 4 of 5: homoserine kinase (EC 2.7.1.39). Genes: thrB (SRB5_21290, A0A7K0CEV1)
  L-homoserine + ATP = O-phospho-L-homoserine + ADP + H(+) [RHEA:13985]
Step 5 of 5: threonine synthase (EC 4.2.3.1). Genes: thrC_1 (SRB5_21280, A0A7K0CEU7)
  O-phospho-L-homoserine + H2O = L-threonine + phosphate [RHEA:10840]
